Organism: Caballeronia insecticola RPE64, genome GCF_000402035.1 (Betaproteobacteria); 8 of 9 orthologous groups of one pathway present.

- UbiC, Chorismate lyase (COG3161; EC 4.1.3.40): BRPE64_RS04325 (WP_016344800.1, 213 aa)
  chorismate = 4-hydroxybenzoate + pyruvate
- UbiA, 4-hydroxybenzoate polyprenyltransferase (COG0382; EC 2.5.1.39): BRPE64_RS01805 (WP_016344298.1, 285 aa), BRPE64_RS10760 (WP_044042154.1, 473 aa), BRPE64_RS24600 (WP_016347627.1, 478 aa)
  an all-trans-polyprenyl diphosphate + 4-hydroxybenzoate = a 4-hydroxy-3-(all-trans-polyprenyl)benzoate + diphosphate
- UbiD, 3-polyprenyl-4-hydroxybenzoate decarboxylase catalytic subunit (COG0043; EC 4.1.1.98): BRPE64_RS03900 (WP_016344710.1, 541 aa), BRPE64_RS24015 (WP_016347498.1, 461 aa)
  a 4-hydroxy-3-(all-trans-polyprenyl)benzoate + H(+) = a 2-(all-trans-polyprenyl)phenol + CO2
- UbiX, 3-polyprenyl-4-hydroxybenzoate decarboxylase partner subunit (COG0163; EC 2.5.1.129): BRPE64_RS11865 (WP_016346372.1, 202 aa), BRPE64_RS24020 (WP_016347499.1, 190 aa)
  dimethylallyl phosphate + FMNH2 = prenylated FMNH2 + phosphate
- UbiH, 2-polyprenyl-6-methoxyphenol hydroxylase (COG0654; EC 1.14.13.240): BRPE64_RS01670 (WP_069915702.1, 403 aa), BRPE64_RS10060 (WP_016345991.1, 578 aa), BRPE64_RS11800 (WP_016346355.1, 390 aa), BRPE64_RS17300 (WP_016354784.1, 393 aa), BRPE64_RS18475 (WP_016355034.1, 559 aa), BRPE64_RS21235 (WP_016346906.1, 534 aa), BRPE64_RS22265 (WP_016347120.1, 632 aa), BRPE64_RS25600 (WP_016347842.1, 794 aa), BRPE64_RS28755 (WP_044043530.1, 379 aa), BRPE64_RS29855 (WP_016348740.1, 386 aa), BRPE64_RS31030 (WP_044044096.1, 372 aa)
  a 2-(all-trans-polyprenyl)phenol + NADPH + O2 + H(+) = a 3-(all-trans-polyprenyl)benzene-1,2-diol + NADP(+) + H2O
- AarF, Probable protein kinase of UbiI (COG0661): BRPE64_RS01425 (WP_016344218.1, 524 aa), BRPE64_RS30330 (WP_016348836.1, 481 aa)
- UbiG, 2-polyprenyl-6-hydroxyphenol methylase (COG2227; EC 2.1.1.222): BRPE64_RS07065 (WP_232519163.1, 279 aa), BRPE64_RS08690 (WP_016345711.1, 205 aa), BRPE64_RS10010 (WP_016345979.1, 232 aa)
  a 3-(all-trans-polyprenyl)benzene-1,2-diol + S-adenosyl-L-methionine = a 2-methoxy-6-(all-trans-polyprenyl)phenol + S-adenosyl-L-homocysteine + H(+)
- COQ7, Demethoxyubiquinone hydroxylase (COG2941; EC 1.14.99.60): BRPE64_RS11660 (WP_016346329.1, 216 aa)
  a 5-methoxy-2-methyl-3-(all-trans-polyprenyl)benzene-1,4-diol + AH2 + O2 = a 3-demethylubiquinol + A + H2O
Not found in this genome: COQ4 (COG5031)

Pathway or system: Ubiquinone biosynthesis.
